L-proline degradation into L-glutamate in Novacetimonas maltaceti

Class: Amino-acid degradation. Proteins placed by automatic annotation (unreviewed entries).

Sub-pathway: L-glutamate from L-proline
Step 2 of 2: L-glutamate gamma-semialdehyde dehydrogenase (EC 1.2.1.88); proline dehydrogenase (EC 1.5.5.2). Genes: putA (KMAL_14900, A0A2S3W1Z0)
  L-glutamate 5-semialdehyde + NAD(+) + H2O = L-glutamate + NADH + 2 H(+) [RHEA:30235]
  L-proline + a quinone = (S)-1-pyrroline-5-carboxylate + a quinol + H(+) [RHEA:23784]
